# RNA processing > pre-mRNA splicing > U1/U2/U4/U5-associated Sm accessory ribonucleoprotein complex > component Sm-D1

Organism: Cardamine hirsuta
Source: MapMan bin assignment (PLAZA 5.0)

Genes assigned to this bin (2):
- CARHR082290
- CARHR251210

Identifier: 16.2.2.2
Parent bin: RNA processing > pre-mRNA splicing > U1/U2/U4/U5-associated Sm accessory ribonucleoprotein complex
